EMBL GEMs Gordonia westfalica DSM 44215: Valine, leucine, and isoleucine metabolism
Organism: Gordonia westfalica DSM 44215
14 reactions and 16 genes.
The model file names no subsystems; reactions are grouped by the subsystem or pathway that their identifiers have in BiGG, VMH, KEGG or MetaCyc, so a group may be only a fragment of its pathway.

1. Acetolactate synthase (ACLS), EC 2.2.1.6
   H+ + 2 Pyruvate => (S)-2-Acetolactate + CO2  (cytosol)
   Genes: WP_074851739.1 or (WP_074849659.1 and WP_074849661.1)

2. Dihydroxy-acid dehydratase (2,3-dihydroxy-3-methylbutanoate) (DHAD1), EC 4.2.1.9
   (R)-2,3-Dihydroxy-3-methylbutanoate => 3-Methyl-2-oxobutanoate + H2O  (cytosol)
   Genes: WP_074849667.1 or WP_074851916.1 or WP_074852382.1

3. 2-isopropylmalate synthase (IPPS), EC 2.3.3.13
   3-Methyl-2-oxobutanoate + Acetyl-CoA + H2O => 3-Carboxy-3-hydroxy-4-methylpentanoate + CoA + H+  (cytosol)
   Genes: WP_074851998.1

4. 2-isopropylmalate hydratase (IPPMIb), EC 4.2.1.33
   2-Isopropylmaleate + H2O <=> 3-Carboxy-3-hydroxy-4-methylpentanoate  (cytosol)
   Genes: WP_074849637.1 and WP_074849639.1

5. Valine transaminase (VALTA), EC 2.6.1.6
   2-Oxoglutarate + L-Valine <=> 3-Methyl-2-oxobutanoate + L-Glutamate  (cytosol)
   Genes: WP_074852819.1

6. Isoleucine transaminase (ILETA), EC 2.6.1.42
   2-Oxoglutarate + L-Isoleucine <=> (S)-3-Methyl-2-oxopentanoate + L-Glutamate  (cytosol)
   Genes: WP_074852819.1

7. Leucine transaminase (LEUTA), EC 2.6.1.67
   2-Oxoglutarate + L-Leucine <=> 4-Methyl-2-oxopentanoate + L-Glutamate  (cytosol)
   Genes: WP_074852819.1

8. 3-isopropylmalate dehydrogenase (IPMD), EC 1.1.1.85
   3-Carboxy-2-hydroxy-4-methylpentanoate + NAD+ => 3-Carboxy-4-methyl-2-oxopentanoate + H+ + NADH  (cytosol)
   Genes: WP_074849652.1 or WP_074849946.1

9. 2-Oxo-4-methyl-3-carboxypentanoate decarboxylation (OMCDC), EC 1.1.1.85
   3-Carboxy-4-methyl-2-oxopentanoate + H+ => 4-Methyl-2-oxopentanoate + CO2  (cytosol)
   Genes: WP_074849946.1 (can also be spontaneous)

10. 3-isopropylmalate dehydratase (IPPMIa), EC 4.2.1.33
   3-Carboxy-2-hydroxy-4-methylpentanoate <=> 2-Isopropylmaleate + H2O  (cytosol)
   Genes: WP_074849637.1 and WP_074849639.1

11. L-threonine deaminase (THRD_L), EC 4.3.1.19
   L-Threonine => 2-Oxobutanoate + Ammonium  (cytosol)
   Genes: WP_074850215.1 or WP_074850351.1 or WP_074852810.1

12. 2-aceto-2-hydroxybutanoate synthase (ACHBS), EC 2.2.1.6
   2-Oxobutanoate + H+ + Pyruvate => (S)-2-Aceto-2-hydroxybutanoate + CO2  (cytosol)
   Genes: WP_074851739.1

13. Ketol-acid reductoisomerase (2-Acetolactate) (KARA2), EC 1.1.1.86
   (S)-2-Aceto-2-hydroxybutanoate + H+ + NADPH <=> (R)-2,3-Dihydroxy-3-methylpentanoate + NADP+  (cytosol)
   Genes: WP_074849657.1

14. Dihydroxy-acid dehydratase (2,3-dihydroxy-3-methylpentanoate) (DHAD2), EC 4.2.1.9
   (R)-2,3-Dihydroxy-3-methylpentanoate => (S)-3-Methyl-2-oxopentanoate + H2O  (cytosol)
   Genes: WP_074849667.1 or WP_074851916.1